A KEGG organism pathway
Organism: Nissabacter sp. SGAir0207 (Prokaryotes > Bacteria > Enterobacteria > Nissabacter)
Projected from a reference pathway through KEGG orthologs, so not all of it need apply to this organism.

[Genes]
  C1N62_06885: flagellar hook-basal body complex protein FliE [K02408]
  C1N62_06880: flagellar M-ring protein FliF [K02409]
  C1N62_06875: flagellar motor switch protein FliG [K02410]
  C1N62_06870: flagellar assembly protein FliH [K02411]
  fliI (C1N62_06865): flagellum-specific ATP synthase FliI [K02412; EC 7.4.2.8]
  fliJ (C1N62_06860): flagellar biosynthesis chaperone FliJ [K02413]
  C1N62_06855: hypothetical protein [K02414]
  C1N62_06850: flagellar basal body-associated protein FliL [K02415]
  C1N62_06845: flagellar motor switch protein FliM [K02416]
  C1N62_06840: flagellar motor switch protein FliN [K02417]
  fliO (C1N62_06835): flagellar biosynthetic protein FliO [K02418]
  fliP (C1N62_06830): flagellar biosynthetic protein FliP [K02419]
  fliQ (C1N62_06825): flagellar biosynthetic protein FliQ [K02420]
  fliR (C1N62_06820): flagellar biosynthetic protein FliR [K02421]
  C1N62_06575: flagellar protein FlhE [K03516]
  flhA (C1N62_06570): flagellar biosynthesis protein FlhA [K02400]
  flhB (C1N62_06565): flagellar biosynthesis protein FlhB [K02401]
  C1N62_06610: flagellar basal body P-ring formation protein FlgA [K02386]
  C1N62_06615: flagellar basal body rod protein FlgB [K02387]
  flgC (C1N62_06620): flagellar basal body rod protein FlgC [K02388]
  C1N62_06625: flagellar hook assembly protein FlgD [K02389]
  flgE (C1N62_06630): flagellar hook protein FlgE [K02390]
  flgF (C1N62_06635): flagellar biosynthesis protein FlgF [K02391]
  flgG (C1N62_06640): flagellar basal-body rod protein FlgG [K02392]
  C1N62_06645: flagellar basal body L-ring protein FlgH [K02393]
  flgI (C1N62_06650): flagellar biosynthesis protein FlgA [K02394]
  flgJ (C1N62_06655): flagellar assembly peptidoglycan hydrolase FlgJ [K02395]
  C1N62_06660: flagellar hook-associated protein FlgK [K02396]
  flgL (C1N62_06665): flagellar hook-filament junction protein FlgL [K02397]
  C1N62_06975: flagellin FliC [K02406]
  fliS (C1N62_06965): flagellar protein FliS [K02422]
  C1N62_06960: flagella biosynthesis regulatory protein FliT [K02423]
  motA (C1N62_06500): flagellar motor stator protein MotA [K02556]
  C1N62_06505: motility protein MotB [K02557]
  C1N62_06605: anti-sigma-28 factor FlgM [K02398]
  C1N62_06600: flagellar biosynthesis protein FlgN [K02399]
  C1N62_06995: cystine ABC transporter substrate-binding protein [K02424]
  C1N62_06985: flagellar regulatory protein FliZ [K02425]
  C1N62_02300: RNA polymerase sigma factor RpoD [K03086]
  C1N62_06490: flagellar transcriptional regulator FlhD [K02403]
  C1N62_06495: flagellar transcriptional regulator FlhC [K02402]
  C1N62_15360: RNA polymerase factor sigma-54 [K03092]
  fliA (C1N62_06980): RNA polymerase sigma factor FliA [K02405]

This pathway is Flagellar assembly - Nissabacter sp. SGAir0207.
KEGG pathway nig02040
Class: Cellular Processes > Cell motility
